Aminobenzoate degradation - Paenibacillus lautus
KEGG pathway plw00627
Organism: Paenibacillus lautus (Prokaryotes > Bacteria > Bacilli > Paenibacillus)
Genes are placed on KEGG's reference pathway by orthology. The organism may not use every step.
Class: Metabolism > Xenobiotics biodegradation and metabolism

Reactions:
Parathion => Paraoxon. Parathion + [Reduced NADPH---hemoprotein reductase] + Oxygen <=> Paraoxon + [Oxidized NADPH---hemoprotein reductase] + Sulfur + H2O (R05259, EC 1.14.14.1). Catalysed by cytochrome P450 / NADPH-cytochrome P450 reductase: D5F53_15975.
Phenol => 4-Hydroxybenzoate. 4-Hydroxybenzoate <=> Phenol + CO2 (R01238, EC 4.1.1.61). Catalysed by flavin prenyltransferase: D5F53_18650.
Benzamide => Benzoate. Benzamide + H2O <=> Benzoate + Ammonia (R05590, EC 3.5.1.4). Catalysed by amidase: D5F53_10760, D5F53_31565.
